# Protein translocation > nucleus > nucleocytoplasmic transport > cargo receptor activities > transport karyopherin (PLANTKAP)

Organism: Brassica oleracea
Source: MapMan bin assignment (PLAZA 5.0)

Genes assigned to this bin (1):
- BolC5t33645H

Identifier: 23.5.1.2.16
Parent bin: Protein translocation > nucleus > nucleocytoplasmic transport > cargo receptor activities
